Citrate cycle (TCA cycle) - Psychroflexus torquis
KEGG pathway ptq00020
Organism: Psychroflexus torquis (Prokaryotes > Bacteria > Bacteroidota > Psychroflexus)
Projected from a reference pathway through KEGG orthologs, so not all of it need apply to this organism.
Class: Metabolism > Carbohydrate metabolism

The citrate cycle (TCA cycle, Krebs cycle) is an important aerobic pathway for the final steps of the oxidation of carbohydrates and fatty acids. The cycle starts with acetyl-CoA, the activated form of acetate, derived from glycolysis and pyruvate oxidation for carbohydrates and from beta oxidation of fatty acids. The two-carbon acetyl group in acetyl-CoA is transferred to the four-carbon compound of oxaloacetate to form the six-carbon compound of citrate. In a series of reactions two carbons in citrate are oxidized to CO2 and the reaction pathway supplies NADH for use in the oxidative phosphorylation and other metabolic processes. The pathway also supplies important precursor metabolites including 2-oxoglutarate. At the end of the cycle the remaining four-carbon part is transformed back to oxaloacetate. According to the genome sequence data, many organisms seem to lack genes for the full cycle, but contain genes for specific segments.

## Citrate cycle (TCA cycle, Krebs cycle) (module M00009, complete in this genome)
1. Acetyl-CoA + Oxaloacetate <=> Citrate. Citrate + CoA <=> Acetyl-CoA + H2O + Oxaloacetate (R00351, EC 2.3.3.1). Catalysed by citrate synthase: P700755_000985.
2. Citrate <=> Isocitrate. Citrate <=> cis-Aconitate + H2O (R01325, EC 4.2.1.3). Catalysed by aconitate hydratase: P700755_003054. Then: Isocitrate <=> cis-Aconitate + H2O (R01900, EC 4.2.1.3). Catalysed by aconitate hydratase: P700755_003054. Alternatively: Citrate <=> Isocitrate (R01324, EC 4.2.1.3). Catalysed by aconitate hydratase: P700755_003054.
3. Isocitrate => 2-Oxoglutarate. Isocitrate + NADP+ <=> Oxalosuccinate + NADPH + H+ (R01899, EC 1.1.1.42). Catalysed by isocitrate dehydrogenase: P700755_002498, P700755_003344. Then: Oxalosuccinate <=> 2-Oxoglutarate + CO2 (R00268, EC 1.1.1.42). Catalysed by isocitrate dehydrogenase: P700755_002498, P700755_003344. Alternatively: Isocitrate + NADP+ <=> 2-Oxoglutarate + CO2 + NADPH + H+ (R00267, EC 1.1.1.42). Catalysed by isocitrate dehydrogenase: P700755_002498, P700755_003344.
4. 2-Oxoglutarate + Enzyme N6-(lipoyl)lysine => [Dihydrolipoyllysine-residue succinyltransferase] S-succinyldihydrolipoyllysine. 2-Oxoglutarate + Thiamin diphosphate <=> 3-Carboxy-1-hydroxypropyl-ThPP + CO2 (R00621, EC 1.2.4.2). Catalysed by 2-oxoglutarate dehydrogenase E1 component: P700755_002441. Then: 3-Carboxy-1-hydroxypropyl-ThPP + Enzyme N6-(lipoyl)lysine <=> [Dihydrolipoyllysine-residue succinyltransferase] S-succinyldihydrolipoyllysine + Thiamin diphosphate (R03316, EC 1.2.4.2). Catalysed by 2-oxoglutarate dehydrogenase E1 component: P700755_002441. Alternatively: 2-Oxoglutarate + Enzyme N6-(lipoyl)lysine <=> [Dihydrolipoyllysine-residue succinyltransferase] S-succinyldihydrolipoyllysine + CO2 (R01700, EC 1.2.4.2). Catalysed by 2-oxoglutarate dehydrogenase E1 component: P700755_002441.
5. [Dihydrolipoyllysine-residue succinyltransferase] S-succinyldihydrolipoyllysine <=> Succinyl-CoA + Enzyme N6-(dihydrolipoyl)lysine. Succinyl-CoA + Enzyme N6-(dihydrolipoyl)lysine <=> CoA + [Dihydrolipoyllysine-residue succinyltransferase] S-succinyldihydrolipoyllysine (R02570, EC 2.3.1.61). Catalysed by 2-oxoglutarate dehydrogenase E2 component (dihydrolipoamide succinyltransferase): P700755_000789, P700755_002442, P700755_003187.
6. Enzyme N6-(dihydrolipoyl)lysine <=> Enzyme N6-(lipoyl)lysine. Enzyme N6-(dihydrolipoyl)lysine + NAD+ <=> Enzyme N6-(lipoyl)lysine + NADH + H+ (R07618, EC 1.8.1.4). Catalysed by dihydrolipoyl dehydrogenase: P700755_003260, P700755_003352.
7. Succinyl-CoA <=> Succinate. ATP + Succinate + CoA <=> ADP + Orthophosphate + Succinyl-CoA (R00405, EC 6.2.1.5). Catalysed by succinyl-CoA synthetase alpha subunit: P700755_003870; succinyl-CoA synthetase beta subunit: P700755_003101.
8. Succinate <=> Fumarate. Quinone + Succinate <=> Hydroquinone + Fumarate (R02164, EC 1.3.5.1). Catalysed by succinate dehydrogenase flavoprotein subunit: P700755_002052; succinate dehydrogenase iron-sulfur subunit: P700755_002053; succinate dehydrogenase cytochrome b subunit: P700755_002051.
9. Fumarate <=> (S)-Malate. (S)-Malate <=> Fumarate + H2O (R01082, EC 4.2.1.2). Catalysed by fumarate hydratase, class II: P700755_000508.
10. (S)-Malate <=> Oxaloacetate. (S)-Malate + NAD+ <=> Oxaloacetate + NADH + H+ (R00342, EC 1.1.1.37). Catalysed by malate dehydrogenase: P700755_002629.

## Pyruvate oxidation, pyruvate => acetyl-CoA (module M00307, complete in this genome)
1. Pyruvate + Thiamin diphosphate => 2-(alpha-Hydroxyethyl)thiamine diphosphate. Pyruvate + Thiamin diphosphate <=> 2-(alpha-Hydroxyethyl)thiamine diphosphate + CO2 (R00014, EC 1.2.4.1). Catalysed by pyruvate dehydrogenase E1 component subunit alpha: P700755_002513; pyruvate dehydrogenase E1 component subunit beta: P700755_003072.
2. 2-(alpha-Hydroxyethyl)thiamine diphosphate + Enzyme N6-(lipoyl)lysine <=> [Dihydrolipoyllysine-residue acetyltransferase] S-acetyldihydrolipoyllysine + Thiamin diphosphate (R03270, EC 1.2.4.1). Catalysed by pyruvate dehydrogenase E1 component subunit alpha: P700755_002513; pyruvate dehydrogenase E1 component subunit beta: P700755_003072.
3. [Dihydrolipoyllysine-residue acetyltransferase] S-acetyldihydrolipoyllysine <=> Acetyl-CoA + Enzyme N6-(dihydrolipoyl)lysine. Acetyl-CoA + Enzyme N6-(dihydrolipoyl)lysine <=> CoA + [Dihydrolipoyllysine-residue acetyltransferase] S-acetyldihydrolipoyllysine (R02569, EC 2.3.1.12). Catalysed by pyruvate dehydrogenase E2 component (dihydrolipoyllysine-residue acetyltransferase): P700755_002514.
- Alternative to steps 1-3: Pyruvate => Acetyl-CoA. Pyruvate + CoA + NAD+ <=> Acetyl-CoA + CO2 + NADH + H+ (R00209, EC 1.2.1.104). Catalysed by pyruvate dehydrogenase E1 component subunit alpha: P700755_002513; pyruvate dehydrogenase E1 component subunit beta: P700755_003072; dihydrolipoyl dehydrogenase: P700755_003260, P700755_003352; pyruvate dehydrogenase E2 component (dihydrolipoyllysine-residue acetyltransferase): P700755_002514.
4. Enzyme N6-(dihydrolipoyl)lysine <=> Enzyme N6-(lipoyl)lysine. Reaction R07618 (P700755_003260, P700755_003352), as in step 6 of module M00009.

## Further reactions
- Oxaloacetate => Phosphoenolpyruvate. ATP + Oxaloacetate <=> ADP + Phosphoenolpyruvate + CO2 (R00341, EC 4.1.1.49). Catalysed by phosphoenolpyruvate carboxykinase (ATP): P700755_001043.
- Pyruvate => Oxaloacetate. ATP + Pyruvate + HCO3- <=> ADP + Orthophosphate + Oxaloacetate (R00344, EC 6.4.1.1). Catalysed by pyruvate carboxylase: P700755_001824.

## Compounds on the reference map, across all species
Pyruvate; Acetyl-CoA; 2-Oxoglutarate; Oxaloacetate; Succinate; Thiamin diphosphate; Phosphoenolpyruvate; Succinyl-CoA; Fumarate; (S)-Malate; Citrate; Isocitrate; cis-Aconitate; 2-(alpha-Hydroxyethyl)thiamine diphosphate; Oxalosuccinate; 3-Carboxy-1-hydroxypropyl-ThPP; Enzyme N6-(lipoyl)lysine; Enzyme N6-(dihydrolipoyl)lysine; [Dihydrolipoyllysine-residue succinyltransferase] S-succinyldihydrolipoyllysine; [Dihydrolipoyllysine-residue acetyltransferase] S-acetyldihydrolipoyllysine

## Modules complete in this genome
- Citrate cycle, first carbon oxidation, oxaloacetate => 2-oxoglutarate (M00010)
- Citrate cycle, second carbon oxidation, 2-oxoglutarate => oxaloacetate (M00011)
- Gluconeogenesis, oxaloacetate => fructose-6P (M00003)
- Citrate cycle (TCA cycle, Krebs cycle) (M00009)
- Pyruvate oxidation, pyruvate => acetyl-CoA (M00307)

## Related pathways
- Glycolysis / Gluconeogenesis; Ascorbate and aldarate metabolism; Fatty acid biosynthesis; Fatty acid elongation; Fatty acid degradation; Oxidative phosphorylation; Arginine biosynthesis; Alanine, aspartate and glutamate metabolism; Valine, leucine and isoleucine degradation; Tyrosine metabolism; D-Amino acid metabolism; Glyoxylate and dicarboxylate metabolism
